Protein glycosylation in Tsukamurella asaccharolytica

Class: Protein modification. Proteins placed by automatic annotation (unreviewed entries).

Other members. Genes: FK529_13190 (A0A5C5RAA7)
